# Secondary metabolism > terpenoids > methylerythritol phosphate (MEP) pathway > 1-deoxy-D-xylulose 5-phosphate synthase (DXS)

Organism: Davidia involucrata
Source: MapMan bin assignment (PLAZA 5.0)

Genes assigned to this bin (6):
Dinv13567, Dinv30184, Dinv36952, Dinv38339, Dinv41281, Dinv44440

Identifier: 9.1.2.2
Parent bin: Secondary metabolism > terpenoids > methylerythritol phosphate (MEP) pathway
